Sphingolipid metabolism - Parelusimicrobium proximum
KEGG pathway pprx00600
Organism: Parelusimicrobium proximum (Prokaryotes > Bacteria > Elusimicrobiota > Parelusimicrobium)
The steps and any description are KEGG's general ones. This genome's genes are matched to them by orthology.
Only part of this genome's gene assignments is listed here.
Class: Metabolism > Lipid metabolism

[Reactions]
Oxidized ceramide <=> Dihydroceramide (R13564, EC 1.-.-.-). Catalysed by ceramide reductase: Dip518_001210.
